Organism: Lonicera japonica
Source: MapMan bin assignment (PLAZA 5.0)

Genes assigned to this bin (1):
- Lj4A49T79

MapMan bin: External stimuli response > pathogen > effector-triggered immunity (ETI) network > TNL-mediated effector-triggered immunity > regulatory protein (ADR)
Identifier: 26.9.2.1.2
Parent bin: External stimuli response > pathogen > effector-triggered immunity (ETI) network > TNL-mediated effector-triggered immunity
